# Purine metabolism - Candidatus Endoriftia persephonae
KEGG pathway eps00230
Organism: Candidatus Endoriftia persephonae (Prokaryotes > Bacteria > other Gammaproteobacteria > Endoriftia)
Projected from a reference pathway through KEGG orthologs, so not all of it need apply to this organism.
Only part of this genome's gene assignments is listed here.
Class: Metabolism > Nucleotide metabolism

[De novo purine biosynthesis, PRPP + glutamine => IMP (module M00048, partly present)]
Step 1: 5-Phospho-alpha-D-ribose 1-diphosphate + L-Glutamine => 5-Phosphoribosylamine. 5-Phosphoribosylamine + Diphosphate + L-Glutamate <=> L-Glutamine + 5-Phospho-alpha-D-ribose 1-diphosphate + H2O (R01072, EC 2.4.2.14). Catalysed by amidophosphoribosyltransferase: purF (L0Y14_09760).
Step 2: 5-Phosphoribosylamine => 5'-Phosphoribosylglycinamide. ATP + 5-Phosphoribosylamine + Glycine <=> ADP + Orthophosphate + 5'-Phosphoribosylglycinamide (R04144, EC 6.3.4.13). Catalysed by phosphoribosylamine---glycine ligase: purD (L0Y14_15210).
Step 3: 5'-Phosphoribosylglycinamide => 5'-Phosphoribosyl-N-formylglycinamide. 10-Formyltetrahydrofolate + 5'-Phosphoribosylglycinamide <=> Tetrahydrofolate + 5'-Phosphoribosyl-N-formylglycinamide (R04325, EC 2.1.2.2). Catalysed by phosphoribosylglycinamide formyltransferase 1: purN (L0Y14_03265). Alternatively: Formate + ATP + 5'-Phosphoribosylglycinamide <=> ADP + Orthophosphate + 5'-Phosphoribosyl-N-formylglycinamide (R06974, EC 6.3.1.21). Catalysed by phosphoribosylglycinamide formyltransferase 2: purT (L0Y14_13270).
Step 4: 5'-Phosphoribosyl-N-formylglycinamide => 2-(Formamido)-N1-(5'-phosphoribosyl)acetamidine. ATP + 5'-Phosphoribosyl-N-formylglycinamide + L-Glutamine + H2O <=> ADP + Orthophosphate + 2-(Formamido)-N1-(5'-phosphoribosyl)acetamidine + L-Glutamate (R04463, EC 6.3.5.3). Catalysed by phosphoribosylformylglycinamidine synthase: purL (L0Y14_08625).
Step 5: 2-(Formamido)-N1-(5'-phosphoribosyl)acetamidine => Aminoimidazole ribotide. ATP + 2-(Formamido)-N1-(5'-phosphoribosyl)acetamidine <=> ADP + Orthophosphate + Aminoimidazole ribotide (R04208, EC 6.3.3.1). Catalysed by phosphoribosylformylglycinamidine cyclo-ligase: purM (L0Y14_03270).
Step 6: Aminoimidazole ribotide => 5-Carboxyamino-1-(5-phospho-D-ribosyl)imidazole. Reaction R07404.
Step 7: 5-Carboxyamino-1-(5-phospho-D-ribosyl)imidazole <=> 1-(5-Phospho-D-ribosyl)-5-amino-4-imidazolecarboxylate (R07405, EC 5.4.99.18). Catalysed by 5-(carboxyamino)imidazole ribonucleotide mutase: purE (L0Y14_15665).
Step 8: 1-(5-Phospho-D-ribosyl)-5-amino-4-imidazolecarboxylate <=> 1-(5'-Phosphoribosyl)-5-amino-4-(N-succinocarboxamide)-imidazole. Reaction R04591.
Step 9: 1-(5'-Phosphoribosyl)-5-amino-4-(N-succinocarboxamide)-imidazole <=> 1-(5'-Phosphoribosyl)-5-amino-4-imidazolecarboxamide. 1-(5'-Phosphoribosyl)-5-amino-4-(N-succinocarboxamide)-imidazole <=> Fumarate + 1-(5'-Phosphoribosyl)-5-amino-4-imidazolecarboxamide (R04559, EC 4.3.2.2). Catalysed by adenylosuccinate lyase: purB (L0Y14_06685).
Step 10: 1-(5'-Phosphoribosyl)-5-amino-4-imidazolecarboxamide => 1-(5'-Phosphoribosyl)-5-formamido-4-imidazolecarboxamide. 10-Formyltetrahydrofolate + 1-(5'-Phosphoribosyl)-5-amino-4-imidazolecarboxamide <=> Tetrahydrofolate + 1-(5'-Phosphoribosyl)-5-formamido-4-imidazolecarboxamide (R04560, EC 2.1.2.3). Catalysed by phosphoribosylaminoimidazolecarboxamide formyltransferase / IMP cyclohydrolase: purH (L0Y14_15195).
Step 11: 1-(5'-Phosphoribosyl)-5-formamido-4-imidazolecarboxamide <=> IMP. IMP + H2O <=> 1-(5'-Phosphoribosyl)-5-formamido-4-imidazolecarboxamide (R01127, EC 3.5.4.10). Catalysed by phosphoribosylaminoimidazolecarboxamide formyltransferase / IMP cyclohydrolase: purH.

[Guanine ribonucleotide biosynthesis, IMP => GDP,GTP (module M00050, partly present)]
Step 1: IMP => Xanthosine 5'-phosphate. IMP + NAD+ + H2O <=> Xanthosine 5'-phosphate + NADH + H+ (R01130, EC 1.1.1.205). Catalysed by IMP dehydrogenase: guaB (L0Y14_03570).
Step 2: Xanthosine 5'-phosphate => GMP. ATP + Xanthosine 5'-phosphate + Ammonia <=> AMP + Diphosphate + GMP (R01230, EC 6.3.5.2). Catalysed by GMP synthase (glutamine-hydrolysing): guaA (L0Y14_03575). Alternatively: ATP + Xanthosine 5'-phosphate + L-Glutamine + H2O <=> AMP + Diphosphate + GMP + L-Glutamate (R01231, EC 6.3.5.2). Catalysed by GMP synthase (glutamine-hydrolysing): guaA.
Step 3: GMP <=> GDP. ATP + GMP <=> ADP + GDP (R00332, EC 2.7.4.8). Catalysed by guanylate kinase: gmk (L0Y14_14775).
Step 4: GDP <=> GTP. Reaction R00330.

[Adenine ribonucleotide degradation, AMP => Urate (module M00958, partly present)]
Step 1: AMP => IMP. Reaction R00181.
Step 2: IMP => Inosine. IMP + H2O <=> Inosine + Orthophosphate (R01126, EC 3.1.3.5, 3.1.3.-). Catalysed by 5'/3'-nucleotidase: surE (L0Y14_04655); GMP/IMP 5'-nucleotidase: yrfG (L0Y14_15140).
Step 3: From the substrate of step 1: AMP => Adenosine. AMP + H2O <=> Adenosine + Orthophosphate (R00183, EC 3.1.3.5). Catalysed by 5'/3'-nucleotidase: surE.
Step 4: Adenosine => Inosine. Adenosine + H2O <=> Inosine + Ammonia (R01560, EC 3.5.4.4). Catalysed by purine-nucleoside/S-methyl-5'-thioadenosine phosphorylase / adenosine deaminase: pgeF (L0Y14_14155).
Step 5: Inosine <=> Hypoxanthine. Inosine + Orthophosphate <=> Hypoxanthine + alpha-D-Ribose 1-phosphate (R01863, EC 2.4.2.1). Catalysed by purine-nucleoside/S-methyl-5'-thioadenosine phosphorylase / adenosine deaminase: pgeF.
Step 6: Hypoxanthine => Xanthine. Reaction R01768 or R01769.
Step 7: Xanthine => Urate. Reaction R02103 or R02107.

[Guanine ribonucleotide degradation, GMP => Urate (module M00959, partly present)]
Step 1: GMP => Guanosine. GMP + H2O <=> Guanosine + Orthophosphate (R01227, EC 3.1.3.5, 3.1.3.-). Catalysed by 5'/3'-nucleotidase: surE; GMP/IMP 5'-nucleotidase: yrfG.
Step 2: Guanosine <=> Guanine. Guanosine + Orthophosphate <=> Guanine + alpha-D-Ribose 1-phosphate (R02147, EC 2.4.2.1). Catalysed by purine-nucleoside/S-methyl-5'-thioadenosine phosphorylase / adenosine deaminase: pgeF.
Step 3: Guanine => Xanthine. Guanine + H2O <=> Xanthine + Ammonia (R01676, EC 3.5.4.3). Catalysed by guanine deaminase: guaD (L0Y14_11830).
Step 4: Xanthine => Urate. Reaction R02103 or R02107.

[Further reactions]
  N6-(1,2-Dicarboxyethyl)-AMP => AMP. N6-(1,2-Dicarboxyethyl)-AMP <=> Fumarate + AMP (R01083, EC 4.3.2.2). Catalysed by adenylosuccinate lyase: purB.
  D-Ribose 5-phosphate => 5-Phospho-alpha-D-ribose 1-diphosphate. ATP + D-Ribose 5-phosphate <=> AMP + 5-Phospho-alpha-D-ribose 1-diphosphate (R01049, EC 2.7.6.1). Catalysed by ribose-phosphate pyrophosphokinase: L0Y14_01660.
  dAMP <=> Deoxyadenosine. dAMP + H2O <=> Deoxyadenosine + Orthophosphate (R02088, EC 3.1.3.5). Catalysed by 5'/3'-nucleotidase: surE.
  Adenosine <=> Adenine. Adenosine + Orthophosphate <=> Adenine + alpha-D-Ribose 1-phosphate (R01561, EC 2.4.2.1). Catalysed by purine-nucleoside/S-methyl-5'-thioadenosine phosphorylase / adenosine deaminase: pgeF.
  Xanthosine 5'-phosphate => Xanthosine. Xanthosine 5'-phosphate + H2O <=> Xanthosine + Orthophosphate (R02719, EC 3.1.3.5). Catalysed by 5'/3'-nucleotidase: surE.
  P1,P4-Bis(5'-adenosyl)tetraphosphate => ADP. P1,P4-Bis(5'-adenosyl)tetraphosphate + H2O <=> 2 ADP (R00125, EC 3.6.1.41). Catalysed by bis(5'-nucleosyl)-tetraphosphatase (symmetrical): L0Y14_15315.
  ATP => 3',5'-Cyclic AMP. ATP <=> 3',5'-Cyclic AMP + Diphosphate (R00089, EC 4.6.1.1). Catalysed by adenylate cyclase: L0Y14_01270, L0Y14_05570, L0Y14_07130.
  3',5'-Cyclic AMP => AMP. 3',5'-Cyclic AMP + H2O <=> AMP (R00191, EC 3.1.4.53). Catalysed by 3',5'-cyclic-AMP phosphodiesterase: cpdA (L0Y14_03345).
  dGMP <=> Deoxyguanosine. dGMP + H2O <=> Deoxyguanosine + Orthophosphate (R01968, EC 3.1.3.5). Catalysed by 5'/3'-nucleotidase: surE.
  dGMP <=> dGDP. ATP + dGMP <=> ADP + dGDP (R02090, EC 2.7.4.8). Catalysed by guanylate kinase: gmk.
  N6-Succino-2-amino-2'-deoxyadenylate => dZMP. N6-Succino-2-amino-2'-deoxyadenylate <=> dZMP + Fumarate (R12851, EC 4.3.2.2). Catalysed by adenylosuccinate lyase: purB.
  dZMP => dZDP. dZMP + ATP <=> dZDP + ADP (R12852, EC 2.7.4.8). Catalysed by guanylate kinase: gmk.
  dGTP => Deoxyguanosine. dGTP + H2O <=> Deoxyguanosine + Triphosphate (R01856, EC 3.1.5.1). Catalysed by dGTPase: dgt (L0Y14_08270).
  GTP => Guanosine 3'-diphosphate 5'-triphosphate. ATP + GTP <=> AMP + Guanosine 3'-diphosphate 5'-triphosphate (R00429, EC 2.7.6.5). Catalysed by GTP diphosphokinase / guanosine-3',5'-bis(diphosphate) 3'-diphosphatase: spoT (L0Y14_14545).
  Guanosine 3'-diphosphate 5'-triphosphate <=> Guanosine 3',5'-bis(diphosphate). Guanosine 3'-diphosphate 5'-triphosphate + H2O <=> Guanosine 3',5'-bis(diphosphate) + Orthophosphate (R03409, EC 3.6.1.11, 3.6.1.40). Catalysed by exopolyphosphatase / guanosine-5'-triphosphate,3'-diphosphate pyrophosphatase: ppx (L0Y14_06440).
  Guanosine 3',5'-bis(diphosphate) <=> GDP. Guanosine 3',5'-bis(diphosphate) + H2O <=> GDP + Diphosphate (R00336, EC 3.1.7.2). Catalysed by GTP diphosphokinase / guanosine-3',5'-bis(diphosphate) 3'-diphosphatase: spoT.
  GTP => 3',5'-Cyclic GMP. GTP <=> 3',5'-Cyclic GMP + Diphosphate (R00434, EC 4.6.1.1). Catalysed by adenylate cyclase: L0Y14_01270, L0Y14_05570, L0Y14_07130.
  ADP-ribose => D-Ribose 5-phosphate. ADP-ribose + H2O <=> AMP + D-Ribose 5-phosphate (R01054, EC 3.6.1.13, 3.6.1.-). Catalysed by ADP-ribose diphosphatase: L0Y14_06655; ADP compounds hydrolase: nudE (L0Y14_15145).
  alpha-D-Ribose 1-phosphate <=> D-Ribose 5-phosphate (R01057, EC 5.4.2.2). Catalysed by phosphoglucomutase: L0Y14_12605.
  3'-AMP => Adenosine. 3'-AMP + H2O <=> Adenosine + Orthophosphate (R01562, EC 3.1.3.6). Catalysed by 5'/3'-nucleotidase: surE.
  Guanosine 3'-phosphate => Guanosine. Guanosine 3'-phosphate + H2O <=> Guanosine + Orthophosphate (R02148, EC 3.1.3.6). Catalysed by 5'/3'-nucleotidase: surE.
  Sulfate => Adenylyl sulfate. ATP + Sulfate <=> Diphosphate + Adenylyl sulfate (R00529, EC 2.7.7.4). Catalysed by sulfate adenylyltransferase: sat (L0Y14_06615).
  Adenylyl sulfate => 3'-Phosphoadenylyl sulfate. ATP + Adenylyl sulfate <=> ADP + 3'-Phosphoadenylyl sulfate (R00509, EC 2.7.1.25). Catalysed by adenylylsulfate kinase: cysC (L0Y14_00155).

[Modules complete in this genome]
  PRPP biosynthesis, ribose-5P => PRPP (M00005)
